EMBL GEMs Ectothiorhodospira mobilis DSM 4180: Oxidative Phosphorylation
Organism: Ectothiorhodospira mobilis DSM 4180
12 reactions and 13 genes.
The model file names no subsystems; reactions are grouped by the subsystem or pathway that their identifiers have in BiGG, VMH, KEGG or MetaCyc, so a group may be only a fragment of its pathway.

reaction | equation | compartment | EC | gene rule | PMID
CYTBDpp: Cytochrome oxidase bd (ubiquinol-8: 2 protons) (periplasm) | 2 H+ [cytosol] + 0.5 O2 [cytosol] + Ubiquinol-8 [cytosol] → H2O [cytosol] + Ubiquinone-8 [cytosol] + 2 H+ [periplasm] | several | - | WP_090483634.1 and WP_090483635.1 | -
DMSOR2e: Dimethyl sulfoxide reductase (Demethylmenaquinol 8) | 2-Demethylmenaquinol 8 [cytosol] + Dimethyl sulfoxide [extracellular space] → 2-Demethylmenaquinone 8 [cytosol] + Dimethyl sulfide [extracellular space] + H2O [extracellular space] | several | - | - | -
GLCDpp: Glucose dehydrogenase (ubiquinone-8 as acceptor) (periplasm) | Ubiquinone-8 [cytosol] + D-Glucose [periplasm] + H2O [periplasm] → Ubiquinol-8 [cytosol] + D-Gluconate [periplasm] + H+ [periplasm] | several | - | WP_090486449.1 | -
NADH5: NADH dehydrogenase (ubiquinone-8 ) | H+ + Nicotinamide adenine dinucleotide - reduced + Ubiquinone-8 → Nicotinamide adenine dinucleotide + Ubiquinol-8 | cytosol | - | WP_090484707.1 | -
NADPHQR2: NADPH Quinone Reductase (Ubiquinone-8) | H+ + Nicotinamide adenine dinucleotide phosphate - reduced + Ubiquinone-8 → Nicotinamide adenine dinucleotide phosphate + Ubiquinol-8 | cytosol | - | WP_090483986.1 | -
NADTRHD: NAD transhydrogenase | Nicotinamide adenine dinucleotide + Nicotinamide adenine dinucleotide phosphate - reduced → Nicotinamide adenine dinucleotide - reduced + Nicotinamide adenine dinucleotide phosphate | cytosol | 1.6.1.3 | WP_090483374.1 and WP_090483375.1 and WP_090483376.1 | -
TRDR: Thioredoxin reductase (NADPH) | H+ + Nicotinamide adenine dinucleotide phosphate - reduced + Oxidized thioredoxin → Nicotinamide adenine dinucleotide phosphate + Reduced thioredoxin | cytosol | 1.8.1.9 | WP_090483172.1 or WP_090483439.1 or WP_090486708.1 or (WP_090483172.1 and WP_090486708.1) or (WP_090486234.1 and WP_090486708.1) | -
DMSOR1e: Dimethyl sulfoxide reductase (Menaquinol 8) | Menaquinol 8 [cytosol] + Dimethyl sulfoxide [extracellular space] → Menaquinone 8 [cytosol] + Dimethyl sulfide [extracellular space] + H2O [extracellular space] | several | - | - | -
NADH10: NADH dehydrogenase (menaquinone-8 & 0 protons) | H+ + Menaquinone 8 + Nicotinamide adenine dinucleotide - reduced → Menaquinol 8 + Nicotinamide adenine dinucleotide | cytosol | - | WP_090486263.1 | -
NO3R2: Nitrate reductase (Menaquinol-8) | 2 H+ [cytosol] + Menaquinol 8 [cytosol] + Nitrate [cytosol] → H2O [cytosol] + Menaquinone 8 [cytosol] + Nitrite [cytosol] + 2 H+ [extracellular space] | several | - | - | -
NADPHQR3: NADPH Quinone Reductase (Menaquinone-8) | H+ + Menaquinone 8 + Nicotinamide adenine dinucleotide phosphate - reduced → Menaquinol 8 + Nicotinamide adenine dinucleotide phosphate | cytosol | - | WP_090486263.1 | -
TSULDHpp1: Thiosulfate Dehydrogenase menaquinone 8  periplasm | Menaquinol 8 [cytosol] + 2 H+ [periplasm] + Thiosulfate [periplasm] → 2 H+ [cytosol] + Menaquinone 8 [cytosol] + Hydrogen sulfide [periplasm] + Sulfite [periplasm] | several | - | - | -